One subsystem of 1816693.3 (emmamglass/ProbioticsAndWomensHealth), a genome-scale metabolic model of Bacillus massiliglaciei: 3 reactions and 9 genes.
The model file names no subsystems; reactions are grouped by the subsystem or pathway that their identifiers have in BiGG, VMH, KEGG or MetaCyc, so a group may be only a fragment of its pathway.
The model names genes by KEGG entries, such as adc:FOC79_05775. These are probably homologs, not this organism's own genes.

reaction | equation | compartment | EC | gene rule | PMID
rxn07486 | L-Ascorbate + Protein N-pros-phosphohistidine ⇌ L-Ascorbate 6-phosphate + Protein histidine | cytosol | 2.7.1.69 | adc:FOC79_05775 or bcir:C2I06_15950 or pih:UB51_09680 or bsj:UP17_20475 or bsj:UP17_20465 | -
L-ascorbate 6-phosphate lactonase | H2O + L-Ascorbate 6-phosphate ⇌ 3-keto-L-gulonate-6-phosphate | cytosol | 3.1.1.- | pchi:PC41400_10985 or plw:D5F53_04725 | -
D-Glucuronolactone:NAD+ oxidoreductase | Glucurone + 2 H2O + NAD ⇌ D-Glucarate + NADH + 3 H+ | cytosol | 1.2.1.3 | bsj:UP17_06420 or bmur:ABE28_022210 | -

Subsystem: Ascorbate and aldarate metabolism